One subsystem of EMBL GEMs Chryseobacterium daeguense DSM 19388, a genome-scale metabolic model of Chryseobacterium daeguense DSM 19388: 13 reactions and 9 genes.
The model file names no subsystems; reactions are grouped by the subsystem or pathway that their identifiers have in BiGG, VMH, KEGG or MetaCyc, so a group may be only a fragment of its pathway.

1. Arginase, EC 3.5.3.1
   L-Arginine + H2O → Urea + L Ornithine  (cytosol)
   Genes: WP_027381631.1

2. Ornithine carbamoyltransferase, EC 2.1.3.3
   Carbamoyl phosphate + L Ornithine ⇌ L-Citrulline + H+ + Phosphate  (cytosol)
   Genes: WP_027378504.1

3. Imidazole glycerol 3 phosphate synthase, EC 2.4.2.-, 4.1.3.-, 4.3.2.
   L-Glutamine + 5-[(5-phospho-1-deoxyribulos-1-ylamino)methylideneamino]-1-(5-phosphoribosyl)imidazole-4-carboxamide → 5-Amino-1-(5-Phospho-D-ribosyl)imidazole-4-carboxamide + D-erythro-1-(Imidazol-4-yl)glycerol 3-phosphate + L-Glutamate + 2 H+  (cytosol)
   Genes: WP_027379387.1

4. Histidinol phosphate transaminase, EC 2.6.1.9
   L-Glutamate + 3-(Imidazol-4-yl)-2-oxopropyl phosphate → 2-Oxoglutarate + H+ + L-Histidinol phosphate  (cytosol)
   Genes: WP_027379824.1

5. Imidazolonepropionase, EC 3.5.2, 3.5.2.7
   H2O + 4-Imidazolone-5-propanoate → N-Formimidoyl-L-glutamate  (cytosol)
   Genes: WP_027381457.1

6. Methylmalonate semialdehyde dehydrogenase  acylating
   CoA + NAD+ + S Methylmalonate semialdehyde → CO2 + NADH + Propanoyl-CoA  (cytosol)

7. Phosphoribosyl AMP cyclohydrolase, EC 3.5.4.19
   H+ + H2O + 1-(5-Phosphoribosyl)-AMP → 1-(5-Phosphoribosyl)-5-[(5-phosphoribosylamino)methylideneamino]imidazole-4-carboxamide  (cytosol)
   Genes: WP_027379386.1

8. O succinylhomoserine lyase  methanethiol, EC 4.2.99.9
   O-Succinyl-L-homoserine + Methanethiol → H+ + L-Methionine + Succinate  (cytosol)

9. L methionine R oxide  H2O2
   Hydrogen peroxide + L-Methionine → H2O + L methionine R oxide  (cytosol)
   Genes: WP_027378253.1

10. L methionine R oxide reductase  trdrd
   Reduced thioredoxin + L methionine R oxide → H2O + L-Methionine + Oxidized thioredoxin  (cytosol)
   Genes: WP_027378253.1

11. L methionine S oxide reductase  H2O2
   Hydrogen peroxide + L-Methionine → H2O + L Methionine S oxide  (cytosol)
   Genes: WP_027378732.1

12. L methionine S oxide reductase  trdrd, EC 1.8.4.13, 1.8.4.14
   Reduced thioredoxin + L Methionine S oxide → H2O + L-Methionine + Oxidized thioredoxin  (cytosol)
   Genes: WP_027378732.1

13. Tryptophanase  L cysteine, EC 4.4.1.1, 4.4.1.28, 4.4.1.8
   L-Cysteine + H2O → H+ + Hydrogen sulfide + Ammonium + Pyruvate  (cytosol)
   Genes: WP_027379732.1

Genes: WP_027381631.1, WP_027379824.1, WP_027379387.1, WP_027381457.1, WP_027378253.1, WP_027378732.1, WP_027378504.1, WP_027379386.1, WP_027379732.1

Subsystem: Amino acids and related molecules